2029117.3 (emmamglass/ProbioticsAndWomensHealth): D-Glutamine and D-glutamate metabolism
Organism: Vandammella animalimorsus
4 reactions and 7 genes.
The model file names no subsystems; reactions are grouped by the subsystem or pathway that their identifiers have in BiGG, VMH, KEGG or MetaCyc, so a group may be only a fragment of its pathway.
The model names genes by KEGG entries, such as hht:F506_08165. These are probably homologs, not this organism's own genes.

1. D-Glutamine amidohydrolase (rxn01153_c), EC 3.5.1.2, 3.5.1.35, 3.5.1.38
   D-Glutamine + H2O => D-Glutamate + NH3  (cytosol)
   Genes: hht:F506_08165 or cyi:CBM981_1353

2. Glutamate Racemase (rxn00193_c), EC 5.1.1.3
   L-Glutamate <=> D-Glutamate  (cytosol)
   Genes: otk:C6570_11200 or vpe:Varpa_3415

3. UDP-N-acetylmuramoyl-L-alanine:D-glutamate ligase(ADP-forming) (rxn02008_c), EC 6.3.2.9
   UDP-N-acetylmuramoyl-L-alanine + ATP + D-Glutamate => UDP-N-acetylmuramoyl-L-alanyl-D-glutamate + ADP + Phosphate + H+  (cytosol)
   Genes: lih:L63ED372_02320

4. UDP-N-acetylmuramate:L-alanine ligase (ADP-forming) (rxn02286_c), EC 6.3.2.8
   UDP-MurNAc + ATP + L-Alanine => UDP-N-acetylmuramoyl-L-alanine + ADP + Phosphate + H+  (cytosol)
   Genes: simp:C6571_04530 or mmar:MODMU_3454